EMBL GEMs Desulfobacter vibrioformis DSM 8776: Transport, Inner Membrane
Organism: Desulfobacter vibrioformis DSM 8776
81 reactions and 42 genes.
The model file names no subsystems; reactions are grouped by the subsystem or pathway that their identifiers have in BiGG, VMH, KEGG or MetaCyc, so a group may be only a fragment of its pathway.

1. 1,4-alpha-D-glucan transport via ABC system (periplasm) (14GLUCANabcpp)
   ATP [cytosol] + H2O [cytosol] + 1,4-alpha-D-glucan [periplasm] -> 1,4-alpha-D-glucan [cytosol] + ADP [cytosol] + H+ [cytosol] + Phosphate [cytosol]

2. 4 hydroxyphenylacetate transport in via proton symport periplasm (4HOXPACt2pp)
   H+ [periplasm] + 4-Hydroxyphenylacetate [periplasm] -> H+ [cytosol] + 4-Hydroxyphenylacetate [cytosol]
   Genes: WP_035237889.1

3. D-alanyl-D-alanine (DalaDala) transport via ABC system (periplasm) (ALAALAabcpp)
   ATP [cytosol] + H2O [cytosol] + D-Alanyl-D-alanine [periplasm] -> ADP [cytosol] + D-Alanyl-D-alanine [cytosol] + H+ [cytosol] + Phosphate [cytosol]
   Genes: WP_035235883.1 and WP_035235884.1 and WP_035235885.1 and WP_035235888.1 and WP_084691687.1

4. Arsenite transporter via sodium antiport (periplasm) (ASO3t4pp)
   Arsenite [cytosol] + Sodium [periplasm] -> Sodium [cytosol] + Arsenite [periplasm]
   Genes: WP_035240717.1

5. Butanesulfonate transport via ABC system (periplasm) (BUTSO3abcpp)
   ATP [cytosol] + H2O [cytosol] + Butanesulfonate [periplasm] -> ADP [cytosol] + Butanesulfonate [cytosol] + H+ [cytosol] + Phosphate [cytosol]
   Genes: (WP_035236730.1 and WP_035242539.1 and WP_035242543.1) or (WP_035237214.1 and WP_035242539.1 and WP_051957847.1)

6. CO2 transporter via diffusion (periplasm) (CO2tpp)
   CO2 [periplasm] <-> CO2 [cytosol]
   Genes: none (spontaneous)

7. L-carnitine transport via ABC system (periplasm) (CRNabcpp)
   ATP [cytosol] + H2O [cytosol] + L-Carnitine [periplasm] -> ADP [cytosol] + L-Carnitine [cytosol] + H+ [cytosol] + Phosphate [cytosol]
   Genes: WP_035236483.1 and WP_035236484.1 and WP_035236485.1

8. L-carnitine outward transport (H+ antiport) (CRNt2rpp)
   L-Carnitine [periplasm] + H+ [periplasm] <-> L-Carnitine [cytosol] + H+ [cytosol]

9. D-carnitine transport via ABC system (periplasm) (CRNDabcpp)
   ATP [cytosol] + H2O [cytosol] + D-Carnitine [periplasm] -> ADP [cytosol] + D-Carnitine [cytosol] + H+ [cytosol] + Phosphate [cytosol]
   Genes: WP_035236483.1 and WP_035236484.1 and WP_035236485.1

10. D-carnitine outward transport (H+ antiport) (CRNDt2rpp)
   D-Carnitine [periplasm] + H+ [periplasm] <-> D-Carnitine [cytosol] + H+ [cytosol]

11. Crotonobetaine transport via ABC system (periplasm) (CTBTabcpp)
   ATP [cytosol] + H2O [cytosol] + Crotonobetaine [periplasm] -> ADP [cytosol] + Crotonobetaine [cytosol] + H+ [cytosol] + Phosphate [cytosol]
   Genes: WP_035236483.1 and WP_035236484.1 and WP_035236485.1

12. Cronobetaine outward transport (H+ antiport) (CTBTt2rpp)
   Crotonobetaine [periplasm] + H+ [periplasm] <-> Crotonobetaine [cytosol] + H+ [cytosol]

13. Ethanol reversible transport via diffusion (periplasm) (ETOHtrpp)
   Ethanol [periplasm] <-> Ethanol [cytosol]
   Genes: none (spontaneous)

14. Fatty-acid--CoA ligase (isobutanoate transport via vectoral Co-A coupling) (FACOAL40It2pp)
   ATP [cytosol] + Coenzyme A [cytosol] + H+ [periplasm] + Isobutyrate [periplasm] -> AMP [cytosol] + H+ [cytosol] + Diphosphate [cytosol] + Isobutyryl-CoA [cytosol]
   Genes: WP_035235437.1

15. Fatty-acid--CoA ligase (butanoate transport via vectoral Co-A coupling) (FACOAL40t2pp)
   ATP [cytosol] + Coenzyme A [cytosol] + Butyrate (n-C4:0) [periplasm] + H+ [periplasm] -> AMP [cytosol] + Butanoyl-CoA [cytosol] + H+ [cytosol] + Diphosphate [cytosol]
   Genes: WP_035235437.1

16. Glycerol-3-phosphate : phosphate antiporter (periplasm) (GLYC3Pt6pp)
   Phosphate [cytosol] + Glycerol 3-phosphate [periplasm] -> Glycerol 3-phosphate [cytosol] + Phosphate [periplasm]

17. Glycerol transport via channel (periplasm) (GLYCtpp)
   Glycerol [cytosol] <-> Glycerol [periplasm]
   Genes: none (spontaneous)

18. H2O transport via diffusion (periplasm) (H2Otpp)
   H2O [periplasm] <-> H2O [cytosol]
   Genes: none (spontaneous)

19. Hydrogen transport diffusion (periplasm) (H2tpp)
   H2 [periplasm] <-> H2 [cytosol]
   Genes: none (spontaneous)

20. Hexanoate transport via proton symport, reversible (periplasm) (HEXt2rpp)
   H+ [periplasm] + Hexanoate (n-C6:0) [periplasm] <-> H+ [cytosol] + Hexanoate (n-C6:0) [cytosol]

21. L-isoleucine transport via ABC system (periplasm) (ILEabcpp)
   ATP [cytosol] + H2O [cytosol] + L-Isoleucine [periplasm] -> ADP [cytosol] + H+ [cytosol] + L-Isoleucine [cytosol] + Phosphate [cytosol]
   Genes: WP_035236781.1 and WP_035236783.1 and WP_035236786.1 and WP_035236789.1 and WP_084691715.1

22. KDO(2)-lipid IV A transport via ABC system (periplasm) (K2L4Aabcpp)
   ATP [cytosol] + H2O [cytosol] + KDO(2)-lipid IV(A) [cytosol] -> ADP [cytosol] + H+ [cytosol] + Phosphate [cytosol] + KDO(2)-lipid IV(A) [periplasm]
   Genes: WP_035238640.1 or WP_035240195.1

23. L-leucine transport via ABC system (periplasm) (LEUabcpp)
   ATP [cytosol] + H2O [cytosol] + L-Leucine [periplasm] -> ADP [cytosol] + H+ [cytosol] + L-Leucine [cytosol] + Phosphate [cytosol]
   Genes: (WP_035235374.1 and WP_035239845.1 and WP_035239847.1 and WP_051957729.1) or (WP_035236781.1 and WP_035236783.1 and WP_035236786.1 and WP_035236789.1 and WP_084691715.1)

24. L-lysine transport out via proton antiport (cytoplasm to periplasm) (LYSt3pp)
   L-Lysine [cytosol] + H+ [periplasm] -> H+ [cytosol] + L-Lysine [periplasm]
   Genes: WP_035241583.1

25. Methanol reversible transport via diffusion (periplasm) (MEOHtrpp)
   Methanol [periplasm] <-> Methanol [cytosol]
   Genes: none (spontaneous)

26. S-methylmethionine permease (periplasm) (MMETt2pp)
   H+ [periplasm] + S-Methyl-L-methionine [periplasm] -> H+ [cytosol] + S-Methyl-L-methionine [cytosol]

27. Methanesulfonate transport via ABC system (periplasm) (MSO3abcpp)
   ATP [cytosol] + H2O [cytosol] + Methanesulfonate [periplasm] -> ADP [cytosol] + H+ [cytosol] + Methanesulfonate [cytosol] + Phosphate [cytosol]
   Genes: (WP_035236730.1 and WP_035242539.1 and WP_035242543.1) or (WP_035237214.1 and WP_035242539.1 and WP_051957847.1)

28. Nitrogen exchange, diffusion (periplasm) (N2trpp)
   Nitrogen [periplasm] <-> Nitrogen [cytosol]

29. Oxalate:Formate antiporter (periplasm) (OXFOt4pp)
   Formate [cytosol] + Oxalate [periplasm] <-> Oxalate [cytosol] + Formate [periplasm]

30. Phosphatidate transport via ABC system (n-C12:0, periplasm) (PA120abcpp)
   ATP [cytosol] + H2O [cytosol] + 1,2-didodecanoyl-sn-glycerol 3-phosphate [cytosol] -> ADP [cytosol] + H+ [cytosol] + Phosphate [cytosol] + 1,2-didodecanoyl-sn-glycerol 3-phosphate [periplasm]
   Genes: WP_035238640.1 or WP_035240195.1

31. Phosphatidate transport via ABC system (n-C14:0, periplasm) (PA140abcpp)
   ATP [cytosol] + H2O [cytosol] + 1,2-ditetradecanoyl-sn-glycerol 3-phosphate [cytosol] -> ADP [cytosol] + H+ [cytosol] + Phosphate [cytosol] + 1,2-ditetradecanoyl-sn-glycerol 3-phosphate [periplasm]
   Genes: WP_035238640.1 or WP_035240195.1

32. Phosphatidate transport via ABC system (n-C14:1, periplasm) (PA141abcpp)
   ATP [cytosol] + H2O [cytosol] + 1,2-ditetradec-7-enoyl-sn-glycerol 3-phosphate [cytosol] -> ADP [cytosol] + H+ [cytosol] + Phosphate [cytosol] + 1,2-ditetradec-7-enoyl-sn-glycerol 3-phosphate [periplasm]
   Genes: WP_035238640.1 or WP_035240195.1

33. Phosphatidate transport via ABC system (n-C16:0, periplasm) (PA160abcpp)
   ATP [cytosol] + H2O [cytosol] + 1,2-dihexadecanoyl-sn-glycerol 3-phosphate [cytosol] -> ADP [cytosol] + H+ [cytosol] + Phosphate [cytosol] + 1,2-dihexadecanoyl-sn-glycerol 3-phosphate [periplasm]
   Genes: WP_035238640.1 or WP_035240195.1

34. Phosphatidate transport via ABC system (n-C16:1, periplasm) (PA161abcpp)
   ATP [cytosol] + H2O [cytosol] + 1,2-dihexadec-9-enoyl-sn-glycerol 3-phosphate [cytosol] -> ADP [cytosol] + H+ [cytosol] + Phosphate [cytosol] + 1,2-dihexadec-9-enoyl-sn-glycerol 3-phosphate [periplasm]
   Genes: WP_035238640.1 or WP_035240195.1

35. Phosphatidate transport via ABC system (n-C18:0, periplasm) (PA180abcpp)
   ATP [cytosol] + H2O [cytosol] + 1,2-dioctadecanoyl-sn-glycerol 3-phosphate [cytosol] -> ADP [cytosol] + H+ [cytosol] + Phosphate [cytosol] + 1,2-dioctadecanoyl-sn-glycerol 3-phosphate [periplasm]
   Genes: WP_035238640.1 or WP_035240195.1

36. Phosphatidate transport via ABC system (n-C18:1, periplasm) (PA181abcpp)
   ATP [cytosol] + H2O [cytosol] + 1,2-dioctadec-11-enoyl-sn-glycerol 3-phosphate [cytosol] -> ADP [cytosol] + H+ [cytosol] + Phosphate [cytosol] + 1,2-dioctadec-11-enoyl-sn-glycerol 3-phosphate [periplasm]
   Genes: WP_035238640.1 or WP_035240195.1

37. Phosphatidylethanolamine transport via ABC system (n-C12:0, periplasm) (PE120abcpp)
   ATP [cytosol] + H2O [cytosol] + Phosphatidylethanolamine (didodecanoyl, n-C12:0) [cytosol] -> ADP [cytosol] + H+ [cytosol] + Phosphate [cytosol] + Phosphatidylethanolamine (didodecanoyl, n-C12:0) [periplasm]
   Genes: WP_035238640.1 or WP_035240195.1

38. Phosphatidylethanolamine transport via ABC system (n-C14:0, periplasm) (PE140abcpp)
   ATP [cytosol] + H2O [cytosol] + Phosphatidylethanolamine (ditetradecanoyl, n-C14:0) [cytosol] -> ADP [cytosol] + H+ [cytosol] + Phosphate [cytosol] + Phosphatidylethanolamine (ditetradecanoyl, n-C14:0) [periplasm]
   Genes: WP_035238640.1 or WP_035240195.1

39. Phosphatidylethanolamine transport via ABC system (n-C14:1, periplasm) (PE141abcpp)
   ATP [cytosol] + H2O [cytosol] + Phosphatidylethanolamine (ditetradec-7-enoyl, n-C14:1) [cytosol] -> ADP [cytosol] + H+ [cytosol] + Phosphate [cytosol] + Phosphatidylethanolamine (ditetradec-7-enoyl, n-C14:1) [periplasm]
   Genes: WP_035238640.1 or WP_035240195.1

40. Phosphatidylethanolamine transport via ABC system (n-C16:0, periplasm) (PE160abcpp)
   ATP [cytosol] + H2O [cytosol] + Phosphatidylethanolamine (dihexadecanoyl, n-C16:0) [cytosol] -> ADP [cytosol] + H+ [cytosol] + Phosphate [cytosol] + Phosphatidylethanolamine (dihexadecanoyl, n-C16:0) [periplasm]
   Genes: WP_035238640.1 or WP_035240195.1

41. Phosphatidylethanolamine transport via ABC system (n-C16:1, periplasm) (PE161abcpp)
   ATP [cytosol] + H2O [cytosol] + Phosphatidylethanolamine (dihexadec-9enoyl, n-C16:1) [cytosol] -> ADP [cytosol] + H+ [cytosol] + Phosphate [cytosol] + Phosphatidylethanolamine (dihexadec-9enoyl, n-C16:1) [periplasm]
   Genes: WP_035238640.1 or WP_035240195.1

42. Phosphatidylethanolamine transport via ABC system (n-C18:0, periplasm) (PE180abcpp)
   ATP [cytosol] + H2O [cytosol] + Phosphatidylethanolamine (dioctadecanoyl, n-C18:0) [cytosol] -> ADP [cytosol] + H+ [cytosol] + Phosphate [cytosol] + Phosphatidylethanolamine (dioctadecanoyl, n-C18:0) [periplasm]
   Genes: WP_035238640.1 or WP_035240195.1

43. Phosphatidylethanolamine transport via ABC system (n-C18:1, periplasm) (PE181abcpp)
   ATP [cytosol] + H2O [cytosol] + Phosphatidylethanolamine (dioctadec-11-enoyl, n-C18:1) [cytosol] -> ADP [cytosol] + H+ [cytosol] + Phosphate [cytosol] + Phosphatidylethanolamine (dioctadec-11-enoyl, n-C18:1) [periplasm]
   Genes: WP_035238640.1 or WP_035240195.1

44. Phosphatidylglycerol transport via ABC system (n-C12:0, periplasm) (PG120abcpp)
   ATP [cytosol] + H2O [cytosol] + Phosphatidylglycerol (didodecanoyl, n-C12:0) [cytosol] -> ADP [cytosol] + H+ [cytosol] + Phosphate [cytosol] + Phosphatidylglycerol (didodecanoyl, n-C12:0) [periplasm]
   Genes: WP_035238640.1 or WP_035240195.1

45. Phosphatidylglycerol transport via ABC system (n-C14:0, periplasm) (PG140abcpp)
   ATP [cytosol] + H2O [cytosol] + Phosphatidylglycerol (ditetradecanoyl, n-C14:0) [cytosol] -> ADP [cytosol] + H+ [cytosol] + Phosphate [cytosol] + Phosphatidylglycerol (ditetradecanoyl, n-C14:0) [periplasm]
   Genes: WP_035238640.1 or WP_035240195.1

46. Phosphatidylglycerol transport via ABC system (n-C14:1, periplasm) (PG141abcpp)
   ATP [cytosol] + H2O [cytosol] + Phosphatidylglycerol (ditetradec-7-enoyl, n-C14:1) [cytosol] -> ADP [cytosol] + H+ [cytosol] + Phosphate [cytosol] + Phosphatidylglycerol (ditetradec-7-enoyl, n-C14:1) [periplasm]
   Genes: WP_035238640.1 or WP_035240195.1

47. Phosphatidylglycerol transport via ABC system (n-C16:0, periplasm) (PG160abcpp)
   ATP [cytosol] + H2O [cytosol] + Phosphatidylglycerol (dihexadecanoyl, n-C16:0) [cytosol] -> ADP [cytosol] + H+ [cytosol] + Phosphate [cytosol] + Phosphatidylglycerol (dihexadecanoyl, n-C16:0) [periplasm]
   Genes: WP_035238640.1 or WP_035240195.1

48. Phosphatidylglycerol transport via ABC system (n-C16:1, periplasm) (PG161abcpp)
   ATP [cytosol] + H2O [cytosol] + Phosphatidylglycerol (dihexadec-9-enoyl, n-C16:1) [cytosol] -> ADP [cytosol] + H+ [cytosol] + Phosphate [cytosol] + Phosphatidylglycerol (dihexadec-9-enoyl, n-C16:1) [periplasm]
   Genes: WP_035238640.1 or WP_035240195.1

49. Phosphatidylglycerol transport via ABC system (n-C18:0, periplasm) (PG180abcpp)
   ATP [cytosol] + H2O [cytosol] + Phosphatidylglycerol (dioctadecanoyl, n-C18:0) [cytosol] -> ADP [cytosol] + H+ [cytosol] + Phosphate [cytosol] + Phosphatidylglycerol (dioctadecanoyl, n-C18:0) [periplasm]
   Genes: WP_035238640.1 or WP_035240195.1

50. Phosphatidylglycerol transport via ABC system (n-C18:1, periplasm) (PG181abcpp)
   ATP [cytosol] + H2O [cytosol] + Phosphatidylglycerol (dioctadec-11-enoyl, n-C18:1) [cytosol] -> ADP [cytosol] + H+ [cytosol] + Phosphate [cytosol] + Phosphatidylglycerol (dioctadec-11-enoyl, n-C18:1) [periplasm]
   Genes: WP_035238640.1 or WP_035240195.1

51. Phosphatidylglycerophosphate transport via ABC system (n-C12:0, periplasm) (PGP120abcpp)
   ATP [cytosol] + H2O [cytosol] + Phosphatidylglycerophosphate (didodecanoyl, n-C12:0) [cytosol] -> ADP [cytosol] + H+ [cytosol] + Phosphate [cytosol] + Phosphatidylglycerophosphate (didodecanoyl, n-C12:0) [periplasm]
   Genes: WP_035238640.1 or WP_035240195.1

52. Phosphatidylglycerophosphate transport via ABC system (n-C14:0, periplasm) (PGP140abcpp)
   ATP [cytosol] + H2O [cytosol] + Phosphatidylglycerophosphate (ditetradecanoyl, n-C14:0) [cytosol] -> ADP [cytosol] + H+ [cytosol] + Phosphate [cytosol] + Phosphatidylglycerophosphate (ditetradecanoyl, n-C14:0) [periplasm]
   Genes: WP_035238640.1 or WP_035240195.1

53. Phosphatidylglycerophosphate transport via ABC system (n-C14:1, periplasm) (PGP141abcpp)
   ATP [cytosol] + H2O [cytosol] + Phosphatidylglycerophosphate (ditetradec-7-enoyl, n-C14:1) [cytosol] -> ADP [cytosol] + H+ [cytosol] + Phosphate [cytosol] + Phosphatidylglycerophosphate (ditetradec-7-enoyl, n-C14:1) [periplasm]
   Genes: WP_035238640.1 or WP_035240195.1

54. Phosphatidylglycerophosphate transport via ABC system (n-C16:0, periplasm) (PGP160abcpp)
   ATP [cytosol] + H2O [cytosol] + Phosphatidylglycerophosphate (dihexadecanoyl, n-C16:0) [cytosol] -> ADP [cytosol] + H+ [cytosol] + Phosphate [cytosol] + Phosphatidylglycerophosphate (dihexadecanoyl, n-C16:0) [periplasm]
   Genes: WP_035238640.1 or WP_035240195.1

55. Phosphatidylglycerophosphate transport via ABC system (n-C16:1, periplasm) (PGP161abcpp)
   ATP [cytosol] + H2O [cytosol] + Phosphatidylglycerophosphate (dihexadec-9-enoyl, n-C16:1) [cytosol] -> ADP [cytosol] + H+ [cytosol] + Phosphate [cytosol] + Phosphatidylglycerophosphate (dihexadec-9-enoyl, n-C16:1) [periplasm]
   Genes: WP_035238640.1 or WP_035240195.1

56. Phosphatidylglycerophosphate transport via ABC system (n-C18:0, periplasm) (PGP180abcpp)
   ATP [cytosol] + H2O [cytosol] + Phosphatidylglycerophosphate (dioctadecanoyl, n-C18:0) [cytosol] -> ADP [cytosol] + H+ [cytosol] + Phosphate [cytosol] + Phosphatidylglycerophosphate (dioctadecanoyl, n-C18:0) [periplasm]
   Genes: WP_035238640.1 or WP_035240195.1

57. Phosphatidylglycerophosphate transport via ABC system (n-C18:1, periplasm) (PGP181abcpp)
   ATP [cytosol] + H2O [cytosol] + Phosphatidylglycerophosphate (dioctadec-11-enoyl, n-C18:1) [cytosol] -> ADP [cytosol] + H+ [cytosol] + Phosphate [cytosol] + Phosphatidylglycerophosphate (dioctadec-11-enoyl, n-C18:1) [periplasm]
   Genes: WP_035238640.1 or WP_035240195.1

58. Na+/Propionate symporter (periplasm) (PPAt4pp)
   Sodium [periplasm] + Propionate (n-C3:0) [periplasm] -> Sodium [cytosol] + Propionate (n-C3:0) [cytosol]

59. Propanol transport in via proton symport (periplasm) (PPOHt2pp)
   H+ [periplasm] + 1-Propanol [periplasm] -> H+ [cytosol] + 1-Propanol [cytosol]

60. L-proline transport via ABC system (periplasm) (PROabcpp)
   ATP [cytosol] + H2O [cytosol] + L-Proline [periplasm] -> ADP [cytosol] + H+ [cytosol] + Phosphate [cytosol] + L-Proline [cytosol]
   Genes: WP_035236483.1 and WP_035236484.1 and WP_035236485.1

61. L-Prolinylglycine (Pro-Gly) transport via ABC system (periplasm) (PROGLYabcpp)
   ATP [cytosol] + H2O [cytosol] + L-Prolinylglycine [periplasm] -> ADP [cytosol] + H+ [cytosol] + Phosphate [cytosol] + L-Prolinylglycine [cytosol]

62. Putrescine transport via ABC system (periplasm) (PTRCabcpp), EC 3.6.3.31
   ATP [cytosol] + H2O [cytosol] + Putrescine [periplasm] -> ADP [cytosol] + H+ [cytosol] + Phosphate [cytosol] + Putrescine [cytosol]
   Genes: WP_035238781.1 or (WP_035237315.1 and WP_035237317.1 and WP_035237319.1 and WP_035237321.1)

63. Salmochelin S4 transport via ABC system periplasm (SALCHS4abcpp)
   ATP [cytosol] + H2O [cytosol] + Salmochelin-S4 [cytosol] -> ADP [cytosol] + H+ [cytosol] + Phosphate [cytosol] + Salmochelin-S4 [periplasm]
   Genes: WP_051957776.1

64. Spermidine transport via ABC system (periplasm) (SPMDabcpp), EC 3.6.3.31
   ATP [cytosol] + H2O [cytosol] + Spermidine [periplasm] -> ADP [cytosol] + H+ [cytosol] + Phosphate [cytosol] + Spermidine [cytosol]
   Genes: WP_035237315.1 and WP_035237317.1 and WP_035237319.1 and WP_035237321.1

65. D Tartrate facilitated transport periplasm (TARTRDtpp)
   D-tartrate [periplasm] <-> D-tartrate [cytosol]

66. Taurine transport via ABC system (periplasm) (TAURabcpp), EC 3.6.3.36
   ATP [cytosol] + H2O [cytosol] + Taurine [periplasm] -> ADP [cytosol] + H+ [cytosol] + Phosphate [cytosol] + Taurine [cytosol]
   Genes: WP_035236730.1 and WP_035242539.1 and WP_035242543.1

67. UHBZ1t LPAREN pp RPAREN (UHBZ1t_pp)
   H+ [periplasm] + 4-Hydroxybenzoate [periplasm] <-> 4-Hydroxybenzoate [cytosol] + H+ [cytosol]

68. Urea transport via facilitate diffusion (periplasm) (UREAtpp)
   Urea [periplasm] <-> Urea [cytosol]

69. L-valine transport via ABC system (periplasm) (VALabcpp)
   ATP [cytosol] + H2O [cytosol] + L-Valine [periplasm] -> ADP [cytosol] + H+ [cytosol] + Phosphate [cytosol] + L-Valine [cytosol]
   Genes: WP_035236781.1 and WP_035236783.1 and WP_035236786.1 and WP_035236789.1 and WP_084691715.1

70. Arsenate reversible transport via symport (periplasm) (ASO4rt2rpp)
   H+ [periplasm] + Arsenate [periplasm] <-> Arsenate [cytosol] + H+ [cytosol]

71. Arsenate transporter via sodium antiport (periplasm) (ASO4t4pp)
   Arsenate [cytosol] + Sodium [periplasm] -> Sodium [cytosol] + Arsenate [periplasm]
   Genes: WP_035240717.1

72. Cadmium (Cd+2) transport out via proton antiport (periplasm) (CD2t4pp)
   Cadmium [cytosol] + H+ [periplasm] + Potassium [periplasm] -> H+ [cytosol] + Potassium [cytosol] + Cadmium [periplasm]
   Genes: WP_035235892.1 and WP_035235893.1 and WP_035235895.1 and WP_051957931.1

73. Ammonium transport out via K+ antiport (periplasm) (NH4t4pp)
   Potassium [cytosol] + Ammonium [periplasm] -> Ammonium [cytosol] + Potassium [periplasm]
   Genes: WP_084691781.1

74. Cobalt transport out via proton antiporter (periplasm) (COBALTt4pp)
   Co2+ [cytosol] + H+ [periplasm] + Potassium [periplasm] -> H+ [cytosol] + Potassium [cytosol] + Co2+ [periplasm]
   Genes: WP_035235892.1 and WP_035235893.1 and WP_035235895.1 and WP_051957931.1

75. Iron(II) transport out via antiport (periplasm) (FE2t4pp)
   Fe2+ [cytosol] + H+ [periplasm] + Potassium [periplasm] -> H+ [cytosol] + Potassium [cytosol] + Fe2+ [periplasm]
   Genes: WP_035235892.1 and WP_035235893.1 and WP_035235895.1 and WP_051957931.1

76. Nickel transport out via antiport (periplasm) (NI2t4pp)
   Nickel [cytosol] + H+ [periplasm] + Potassium [periplasm] -> H+ [cytosol] + Potassium [cytosol] + Nickel [periplasm]
   Genes: WP_035235892.1 and WP_035235893.1 and WP_035235895.1 and WP_051957931.1

77. Zinc transport out via antiport (periplasm) (ZN2t4pp)
   Zinc [cytosol] + H+ [periplasm] + Potassium [periplasm] -> H+ [cytosol] + Potassium [cytosol] + Zinc [periplasm]
   Genes: WP_035235892.1 and WP_035235893.1 and WP_035235895.1 and WP_051957931.1

78. Glutathione export via ABC system (cytoplasm to periplasm) (GTHRDabc2pp)
   ATP [cytosol] + Reduced glutathione [cytosol] + H2O [cytosol] -> ADP [cytosol] + H+ [cytosol] + Phosphate [cytosol] + Reduced glutathione [periplasm]
   Genes: WP_051957776.1

79. Reduced glutathione via ABC system (periplasm) (GTHRDabcpp)
   ATP [cytosol] + H2O [cytosol] + Reduced glutathione [periplasm] -> ADP [cytosol] + Reduced glutathione [cytosol] + H+ [cytosol] + Phosphate [cytosol]

80. Indole transport via proton symport, irreversible (periplasm) (INDOLEt2pp)
   H+ [cytosol] + Indole [cytosol] -> H+ [periplasm] + Indole [periplasm]
   Genes: WP_035237861.1 or (WP_035237859.1 and WP_035237861.1) or (WP_035237859.1 and WP_035237861.1 and WP_035238238.1)

81. Indole transport via proton symport, reversible (periplasm) (INDOLEt2rpp)
   H+ [periplasm] + Indole [periplasm] <-> H+ [cytosol] + Indole [cytosol]

Genes: WP_035237889.1, WP_035235883.1, WP_035235884.1, WP_035235885.1, WP_035235888.1, WP_084691687.1, WP_035240717.1, WP_035236730.1, WP_035242539.1, WP_035242543.1, WP_035237214.1, WP_051957847.1, WP_035235892.1, WP_035235893.1, WP_035235895.1, WP_051957931.1, WP_035236483.1, WP_035236484.1, WP_035236485.1, WP_035235437.1, WP_051957776.1, WP_035236781.1, WP_035236783.1, WP_035236786.1, WP_035236789.1, WP_084691715.1, WP_035237861.1, WP_035237859.1, WP_035238238.1, WP_035238640.1, WP_035240195.1, WP_035235374.1, WP_035239845.1, WP_035239847.1, WP_051957729.1, WP_035241583.1, WP_084691781.1, WP_035238781.1, WP_035237315.1, WP_035237317.1, WP_035237319.1, WP_035237321.1